Lipoprotein biosynthesis (N-acyl transfer) in Propionibacterium ruminifibrarum

Class: Protein modification. Proteins placed by automatic annotation (unreviewed entries).

Member: apolipoprotein N-acyltransferase (EC 2.3.1.269). Genes: lnt (PROPJV5_0161, A0A375HZH4)
  N-terminal S-1,2-diacyl-sn-glyceryl-L-cysteinyl-[lipoprotein] + a glycerophospholipid = N-acyl-S-1,2-diacyl-sn-glyceryl-L-cysteinyl-[lipoprotein] + a 2-acyl-sn-glycero-3-phospholipid + H(+) [RHEA:48228]
